L-homocysteine biosynthesis in Desulfovibrio ferrophilus

Class: Amino-acid biosynthesis. Proteins placed by automatic annotation (unreviewed entries).

Sub-pathway: L-homocysteine from S-adenosyl-L-homocysteine
Step 1 of 1: adenosylhomocysteinase (EC 3.13.2.1). Genes: ahcY (DFE_2885, A0A2Z6B2A7)
  S-adenosyl-L-homocysteine + H2O = L-homocysteine + adenosine [RHEA:21708]
